Glycerolipid metabolism - Streptomyces galilaeus
KEGG pathway sgal00561
Organism: Streptomyces galilaeus (Prokaryotes > Bacteria > Actinomycetota > Streptomyces)
The steps and any description are KEGG's general ones. This genome's genes are matched to them by orthology.
Class: Metabolism > Lipid metabolism

Acylglycerol degradation (module M00098, partly present):
Step 1: Triacylglycerol => 1,2-Diacyl-sn-glycerol. Triacylglycerol + H2O <=> 1,2-Diacyl-sn-glycerol + Fatty acid (R02250, EC 3.1.1.3). Catalysed by triacylglycerol lipase: CP966_04600.
Step 2: 1,2-Diacyl-sn-glycerol => 1-Acylglycerol. 1,2-Diacyl-sn-glycerol + H2O <=> 1-Acylglycerol + Fatty acid (R02687, EC 3.1.1.3). Catalysed by triacylglycerol lipase: CP966_04600.
Step 3: 1-Acylglycerol => Glycerol. Reaction R01351. No gene is listed for this step.

Further reactions:
* 1-Acyl-sn-glycerol 3-phosphate => Phosphatidate. Phosphatidate + CoA <=> 1-Acyl-sn-glycerol 3-phosphate + Acyl-CoA (R02241, EC 2.3.1.51). Catalysed by 1-acyl-sn-glycerol-3-phosphate acyltransferase: CP966_06225, CP966_07375, CP966_09460, CP966_04490.
* 1,2-Diacyl-sn-glycerol => Triacylglycerol. Triacylglycerol + CoA <=> 1,2-Diacyl-sn-glycerol + Acyl-CoA (R02251, EC 2.3.1.20). Catalysed by wax synthase / diacylglycerol O-acyltransferase: CP966_00560, CP966_31885.
* sn-Glycerol 3-phosphate => Glycerol. sn-Glycerol 3-phosphate + H2O <=> Glycerol + Orthophosphate (R00841, EC 3.1.3.21). Catalysed by glycerol-1-phosphatase: CP966_07515.
* Glycerol => sn-Glycerol 3-phosphate. ATP + Glycerol <=> ADP + sn-Glycerol 3-phosphate (R00847, EC 2.7.1.30). Catalysed by glycerol kinase: glpK (CP966_05320), glpK (CP966_06755), glpK (CP966_34815).
* Digalactosyl-diacylglycerol => 1,2-Diacyl-3-beta-D-galactosyl-sn-glycerol. Digalactosyl-diacylglycerol + H2O <=> 1,2-Diacyl-3-beta-D-galactosyl-sn-glycerol + D-Galactose (R04470, EC 3.2.1.22). Catalysed by alpha-galactosidase: CP966_34455, CP966_34875.
* Glycerone => Glycerone phosphate. Phosphoenolpyruvate + Glycerone <=> Pyruvate + Glycerone phosphate (R01012, EC 2.7.1.121). Catalysed by phosphoenolpyruvate---glycerone phosphotransferase subunit DhaK: dhaK (CP966_01770); phosphoenolpyruvate---glycerone phosphotransferase subunit DhaL: dhaL (CP966_01775); phosphoenolpyruvate---glycerone phosphotransferase subunit DhaM: CP966_01780.
* D-Glyceraldehyde <=> D-Glycerate. D-Glyceraldehyde + NAD+ + H2O <=> D-Glycerate + NADH + H+ (R01752, EC 1.2.1.3). Catalysed by aldehyde dehydrogenase (NAD+): CP966_07065, CP966_20375, CP966_01060, CP966_10475, CP966_22920, CP966_33685, CP966_02480.
* D-Glycerate => 2-Phospho-D-glycerate. D-Glycerate + ATP <=> 2-Phospho-D-glycerate + ADP (R08572, EC 2.7.1.165). Catalysed by glycerate 2-kinase: CP966_29675.
* Glycerol <=> D-Glyceraldehyde. Glycerol + NADP+ <=> D-Glyceraldehyde + NADPH + H+ (R01041, EC 1.1.1.2). Catalysed by alcohol dehydrogenase (NADP+): CP966_23060.
